MapMan bin: RNA processing > RNA surveillance > mRNA deadenylation-dependent decay > mRNA decapping complex > regulatory component DCP1
Species: Allium sativum
Database: MapMan bin assignment (PLAZA 5.0)
Identifier: 16.4.2.2.1
Parent bin: RNA processing > RNA surveillance > mRNA deadenylation-dependent decay > mRNA decapping complex

Genes assigned to this bin (2):
- Asa4G06490
- Asa7G06341
